Atrazine degradation - Pseudomonas umsongensis
KEGG pathway pum00791
Organism: Pseudomonas umsongensis (Prokaryotes > Bacteria > other Gammaproteobacteria > Pseudomonas)
Projected from a reference pathway through KEGG orthologs, so not all of it need apply to this organism.
Only part of this genome's gene assignments is listed here.
Class: Metabolism > Xenobiotics biodegradation and metabolism

Reactions
  Urea => CO2. Urea + H2O <=> CO2 + 2 Ammonia (R00131, EC 3.5.1.5). Catalysed by urease subunit alpha: ureC (HGP31_03180); urease subunit beta: HGP31_03185; urease subunit gamma: ureA (HGP31_03200).
  Urea => Urea-1-carboxylate. ATP + Urea + HCO3- <=> ADP + Orthophosphate + Urea-1-carboxylate (R00774, EC 6.3.4.6). Catalysed by urea/guanidine carboxylase: uca (HGP31_07195).
  Urea-1-carboxylate => CO2. Urea-1-carboxylate + H2O <=> 2 CO2 + 2 Ammonia (R00005, EC 3.5.1.54). Catalysed by allophanate hydrolase: atzF (HGP31_07190).
  Urea => HCO3-. Urea + 2 H2O <=> HCO3- + 2 Ammonia (R13420, EC 3.5.1.5). Catalysed by urease subunit alpha: ureC; urease subunit beta: HGP31_03185; urease subunit gamma: ureA.
  ATP + Guanidine + HCO3- <=> ADP + Orthophosphate + Carboxyguanidine (R13626, EC 6.3.4.26). Catalysed by urea/guanidine carboxylase: uca.
